Organism: Lotus japonicus
Source: MapMan bin assignment (PLAZA 5.0)

Mitochondrial dehydrogenase complex (8):
Lj1g0011850, Lj1g0026080, Lj2g0005392, Lj3g0024966, Lj4g0016505, Lj4g0020015, Lj5g0021294, Lj6g0008986

MapMan bin: Cellular respiration > pyruvate oxidation
Identifier: 2.2
Parent bin: Cellular respiration
Child terms with annotated genes: Cellular respiration > pyruvate oxidation > mitochondrial pyruvate dehydrogenase complex (8)
